D-glycero-D-manno-heptose 7-phosphate biosynthesis in Paraburkholderia monticola

Class: Carbohydrate biosynthesis. Proteins placed by automatic annotation (unreviewed entries).

Sub-pathway: D-glycero-alpha-D-manno-heptose 7-phosphate and D-glycero-beta-D-manno-heptose 7-phosphate from sedoheptulose 7-phosphate
Step 1 of 1: D-sedoheptulose-7-phosphate isomerase (EC 5.3.1.28). Genes: gmhA (CI15_07060, A0A149PXX2)
  2 D-sedoheptulose 7-phosphate = D-glycero-alpha-D-manno-heptose 7-phosphate + D-glycero-beta-D-manno-heptose 7-phosphate [RHEA:27489]
